# Lars2
Organism: Mus musculus (translated from human by orthology)
Evidence: text mining, prediction, high-throughput screens or automatic expansion of pathway diagrams; not curated as such by hand
Identifier: Q8VDC0
Protein name: Probable leucine--tRNA ligase, mitochondrial

Text-mined or predicted regulation:
1. Transcription factors without a cited paper, each regulates transcription of Lars2: Cebpa [PAZAR, ReMap, DoRothEA confidence B]; Ctcf [ARACNe-GTEx, PAZAR, DoRothEA confidence D]; Egr1, Ets1, Fos, Foxa1, Foxp1, Gata2, Gata3, Hnf4a, Mitf, Prdm14, Runx1, Spi1, Stat1, Tfap2c [PAZAR, DoRothEA confidence D]; Pou2f1, Satb1 [ReMap, DoRothEA confidence D]; Yy1 [ENCODE-proximal]